A KEGG organism pathway
Organism: Neodiprion virginianus (Eukaryotes > Animals > Insects > Hymenoptera)
Derived from the reference map by orthology, which does not show that the pathway is active here.
Only part of this genome's gene assignments is listed here.

Genes
- Dhfr (124300167): dihydrofolate reductase [K00287; EC 1.5.1.3]
- pug (124308547): methylenetetrahydrofolate dehydrogenase (NADP+) / methenyltetrahydrofolate cyclohydrolase / formyltetrahydrofolate synthetase [K00288; EC 1.5.1.5, 3.5.4.9, 6.3.4.3]
- 124308053: homocysteine S-methyltransferase [K00547; EC 2.1.1.10]
- Ts (124306843): thymidylate synthase [K00560; EC 2.1.1.45]
- Shmt (124297323): glycine hydroxymethyltransferase [K00600; EC 2.1.2.1]
- Fpgs1 (124298012): folylpolyglutamate synthase [K01930; EC 6.3.2.17]
- Mthfs (124297136): 5-formyltetrahydrofolate cyclo-ligase [K01934; EC 6.3.3.2]
- MRP (124301561): ATP-binding cassette, subfamily C (CFTR/MRP), member 1 [K05665; EC 7.6.2.3]
- 124305103: ATP-binding cassette sub-family C member 4-like isoform X1 [K05673]
- E23 (124308250): ATP-binding cassette, subfamily G (WHITE), member 2 [K05681]
- 124302710: proton-coupled folate transporter-like [K14613]
- 124305285: tetracycline resistance protein, class D-like isoform X1 [K14613]

This pathway is Folate transport and metabolism - Neodiprion virginianus.
KEGG pathway nvg04981
Class: Organismal Systems > Digestive system
